# Ribosome biogenesis in eukaryotes - Myxococcus stipitatus
KEGG pathway msd03008
Organism: Myxococcus stipitatus (Prokaryotes > Bacteria > Myxococcota > Myxococcus)
Derived from the reference map by orthology, which does not show that the pathway is active here.
Only part of this genome's gene assignments is listed here.
Class: Genetic Information Processing > Translation

Ribosomes are the cellular factories responsible for making proteins. In eukaryotes, ribosome biogenesis involves the production and correct assembly of four rRNAs and about 80 ribosomal proteins. It requires hundreds of factors not present in the mature particle. In the absence of these proteins, ribosome biogenesis is stalled and cell growth is terminated even under optimal growth conditions. The primary pre-rRNA transcript is assembled into the 90S pre-ribosome, which contains both 40S and 60S assembly factors. Within this complex, the pre-rRNA is cleaved. pre-60S ribosomes are subjected to several sequential processing steps in the nucleoplasm involving numerous assembly intermediates before it is exported to the cytoplasm and matured into the 60S ribosomal subunit. The pre-40S ribosome is matured to the small ribosomal subunit in the cytoplasm by cleavage.

## Genes
* MYSTI_04176: ribonuclease III [K03685; EC 3.1.26.3]
